# Aminoacyl-tRNA biosynthesis - Solanum tuberosum (potato)
KEGG pathway sot00970
Organism: Solanum tuberosum (potato) (Eukaryotes > Plants > Eudicots > Nightshade family)
Derived from the reference map by orthology, which does not show that the pathway is active here.
Class: Genetic Information Processing > Translation

Reactions:
- L-Tyrosine => L-Tyrosyl-tRNA(Tyr). ATP + L-Tyrosine + tRNA(Tyr) <=> AMP + Diphosphate + L-Tyrosyl-tRNA(Tyr) (R02918, EC 6.1.1.1). Catalysed by tyrosyl-tRNA synthetase: 102604688, 102595197.
- L-Alanine => L-Alanyl-tRNA. ATP + L-Alanine + tRNA(Ala) <=> AMP + Diphosphate + L-Alanyl-tRNA (R03038, EC 6.1.1.7). Catalysed by alanyl-tRNA synthetase: 102579285, 102591893.
- L-Arginine => L-Arginyl-tRNA(Arg). ATP + L-Arginine + tRNA(Arg) <=> AMP + Diphosphate + L-Arginyl-tRNA(Arg) (R03646, EC 6.1.1.19). Catalysed by arginyl-tRNA synthetase: 102578336.
- L-Asparagine => L-Asparaginyl-tRNA(Asn). ATP + L-Asparagine + tRNA(Asn) <=> AMP + Diphosphate + L-Asparaginyl-tRNA(Asn) (R03648, EC 6.1.1.22). Catalysed by asparaginyl-tRNA synthetase: 102603407, 102588775, 102578894.
- L-Asparaginyl-tRNA(Asn) => L-Aspartyl-tRNA(Asn). L-Asparaginyl-tRNA(Asn) + L-Glutamate + Orthophosphate + ADP <=> L-Aspartyl-tRNA(Asn) + L-Glutamine + ATP + H2O (R04212, EC 6.3.5.6). Catalysed by aspartyl-tRNA(Asn)/glutamyl-tRNA(Gln) amidotransferase subunit A: 102595939; aspartyl-tRNA(Asn)/glutamyl-tRNA(Gln) amidotransferase subunit B: 102579693; aspartyl-tRNA(Asn)/glutamyl-tRNA(Gln) amidotransferase subunit C: 102589548.
- L-Cysteine => L-Cysteinyl-tRNA(Cys). ATP + L-Cysteine + tRNA(Cys) <=> AMP + Diphosphate + L-Cysteinyl-tRNA(Cys) (R03650, EC 6.1.1.16). Catalysed by cysteinyl-tRNA synthetase: 102581041, 102604325.
- L-Glutamine => Glutaminyl-tRNA. ATP + L-Glutamine + tRNA(Gln) <=> AMP + Diphosphate + Glutaminyl-tRNA (R03652, EC 6.1.1.18). Catalysed by glutaminyl-tRNA synthetase: 102580039.
- Glutaminyl-tRNA => L-Glutamyl-tRNA(Gln). Glutaminyl-tRNA + L-Glutamate + Orthophosphate + ADP <=> L-Glutamyl-tRNA(Gln) + L-Glutamine + ATP + H2O (R03905, EC 6.3.5.7). Catalysed by aspartyl-tRNA(Asn)/glutamyl-tRNA(Gln) amidotransferase subunit A: 102595939; aspartyl-tRNA(Asn)/glutamyl-tRNA(Gln) amidotransferase subunit B: 102579693; aspartyl-tRNA(Asn)/glutamyl-tRNA(Gln) amidotransferase subunit C: 102589548.
- Glycine => Glycyl-tRNA(Gly). ATP + Glycine + tRNA(Gly) <=> AMP + Diphosphate + Glycyl-tRNA(Gly) (R03654, EC 6.1.1.14). Catalysed by glycyl-tRNA synthetase: 102591638, 102606369; glycyl-tRNA synthetase: 102601379.
- L-Histidine => L-Histidyl-tRNA(His). ATP + L-Histidine + tRNA(His) <=> AMP + Diphosphate + L-Histidyl-tRNA(His) (R03655, EC 6.1.1.21). Catalysed by histidyl-tRNA synthetase: 102585772, 102589060.
- L-Isoleucine => L-Isoleucyl-tRNA(Ile). ATP + L-Isoleucine + tRNA(Ile) <=> AMP + Diphosphate + L-Isoleucyl-tRNA(Ile) (R03656, EC 6.1.1.5). Catalysed by isoleucyl-tRNA synthetase: 102583655, 102600166.
- L-Leucine => L-Leucyl-tRNA. ATP + L-Leucine + tRNA(Leu) <=> AMP + Diphosphate + L-Leucyl-tRNA (R03657, EC 6.1.1.4). Catalysed by leucyl-tRNA synthetase: 102579311, 102583300, 102578386.
- L-Lysine => L-Lysyl-tRNA. ATP + L-Lysine + tRNA(Lys) <=> AMP + Diphosphate + L-Lysyl-tRNA (R03658, EC 6.1.1.6). Catalysed by lysyl-tRNA synthetase, class II: 102596211, 102590674, 102581756.
- L-Methionine => L-Methionyl-tRNA. ATP + L-Methionine + tRNA(Met) <=> AMP + Diphosphate + L-Methionyl-tRNA (R03659, EC 6.1.1.10). Catalysed by methionyl-tRNA synthetase: 102605729, 102583584.
- L-Methionyl-tRNA + 10-Formyltetrahydrofolate <=> Tetrahydrofolate + N-Formylmethionyl-tRNA (R03940, EC 2.1.2.9). Catalysed by methionyl-tRNA formyltransferase: 102599634.
- L-Phenylalanine => L-Phenylalanyl-tRNA(Phe). ATP + L-Phenylalanine + tRNA(Phe) <=> AMP + Diphosphate + L-Phenylalanyl-tRNA(Phe) (R03660, EC 6.1.1.20). Catalysed by phenylalanyl-tRNA synthetase alpha chain: 102580607, 102598587, 102592959; phenylalanyl-tRNA synthetase beta chain: 102579212.
- L-Proline => L-Prolyl-tRNA(Pro). ATP + L-Proline + tRNA(Pro) <=> AMP + Diphosphate + L-Prolyl-tRNA(Pro) (R03661, EC 6.1.1.15). Catalysed by prolyl-tRNA synthetase: 102603089, 102597850, 102578711.
- L-Serine => L-Seryl-tRNA(Ser). ATP + L-Serine + tRNA(Ser) <=> AMP + Diphosphate + L-Seryl-tRNA(Ser) (R03662, EC 6.1.1.11). Catalysed by seryl-tRNA synthetase: 102589369, 102585223, 102580921.
- L-Threonine => L-Threonyl-tRNA(Thr). ATP + L-Threonine + tRNA(Thr) <=> AMP + Diphosphate + L-Threonyl-tRNA(Thr) (R03663, EC 6.1.1.3). Catalysed by threonyl-tRNA synthetase: 102591931, 102600652, 102584652, 102605285.
- L-Tryptophan => L-Tryptophanyl-tRNA(Trp). ATP + L-Tryptophan + tRNA(Trp) <=> AMP + Diphosphate + L-Tryptophanyl-tRNA(Trp) (R03664, EC 6.1.1.2). Catalysed by tryptophanyl-tRNA synthetase: 102598687, 102589250.
- L-Valine => L-Valyl-tRNA(Val). ATP + L-Valine + tRNA(Val) <=> AMP + Diphosphate + L-Valyl-tRNA(Val) (R03665, EC 6.1.1.9). Catalysed by valyl-tRNA synthetase: 102583318, 102590606.
- L-Aspartate => L-Aspartyl-tRNA(Asp). tRNA(Asp) + L-Aspartate + ATP <=> L-Aspartyl-tRNA(Asp) + Diphosphate + AMP (R05577, EC 6.1.1.12). Catalysed by aspartyl-tRNA synthetase: 102590401.
- L-Glutamate => L-Glutamyl-tRNA(Glu). tRNA(Glu) + L-Glutamate + ATP <=> L-Glutamyl-tRNA(Glu) + Diphosphate + AMP (R05578, EC 6.1.1.17). Catalysed by glutamyl-tRNA synthetase: 102577502, 102601645.
- L-Serine => L-Seryl-tRNA(Sec). ATP + L-Serine + tRNA(Sec) <=> AMP + Diphosphate + L-Seryl-tRNA(Sec) (R08218, EC 6.1.1.11). Catalysed by seryl-tRNA synthetase: 102589369, 102585223, 102580921.

Other genes on the map:
- trnR-ACG (4099898): tRNA-Arg [K14219]
- trnR-ACG (4099915): tRNA-Arg [K14219]
- trnR-UCU (4099853): tRNA-Arg [K14219]
- trnN-GUU (4099899): tRNA-Asn [K14220]
- trnN-GUU (4099914): tRNA-Asn [K14220]
- trnD-GUC (4099957): tRNA-Asp [K14221]
- trnC-GCA (4099859): tRNA-Cys [K14222]
- trnQ-UUG (4099951): tRNA-Gln [K14223]
- trnE-UUC (4099959): tRNA-Glu [K14224]
- trnG-GCC (4099965): tRNA-Gly [K14225]
- trnG-UCC (4099852): tRNA-Gly [K14225]
- trnH-GUG (4099945): tRNA-His [K14226]
- trnL-UAG (4099903): tRNA-Leu [K14228]
- trnL-CAA (4099890): tRNA-Leu [K14228]
- trnL-CAA (4099923): tRNA-Leu [K14228]
- trnL-UAA (4099975): tRNA-Leu [K14228]
- trnI-CAU (4099887): tRNA-Ile [K14230]
- trnI-CAU (4099926): tRNA-Ile [K14230]
- trnfM-CAU (4099966): tRNA-Met [K14230]
- trnM-CAU (4099982): tRNA-Met [K14230]
- trnF-GAA (4099976): tRNA-Phe [K14231]
- trnP-UGG (4099865): tRNA-Pro [K14232]
- trnS-GCU (4099954): tRNA-Ser [K14233]
- trnS-UGA (4099963): tRNA-Ser [K14233]
- trnS-GGA (4099971): tRNA-Ser [K14233]
- trnT-UGU (4099973): tRNA-Thr [K14234]
- trnT-GGU (4099960): tRNA-Thr [K14234]
- trnW-CCA (4099864): tRNA-Trp [K14235]
- trnY-GUA (4099958): tRNA-Tyr [K14236]
- trnV-GAC (4099893): tRNA-Val [K14237]
- trnV-GAC (4099920): tRNA-Val [K14237]
